Organism: Triticum dicoccoides

Inferred computationally, by protein orthology, from the curated rice pathway; names of forms and residue numbers follow that pathway's proteins.

Steps in order:

Step 1: homoserine kinase
Inputs: homoserine + ATP
Outputs: O-phospho-L-homoserine + ADP
Takes place in: plastid stroma
Catalysed by: Homologues of GHMP kinases ATP-binding protein (LOC_OS02G58510.1) [cytosol], homoserine kinase activity (EC 2.7.1.39)
Where:
  homoserine = L-homoserine
  Homologues of GHMP kinases ATP-binding protein (LOC_OS02G58510.1) = any of TRIDC2AG066720, TRIDC2BG071850, TRIDC6AG061530, TRIDC6BG070930, LOC119325837
Follows, from another pathway: homoserine dehydrogenase
Leads to: step 2

Step 2: threonine synthase
Inputs: O-phospho-L-homoserine + H2O
Outputs: Pi + L-Thr
Takes place in: cytosol
Catalysed by: threonine synthase, threonine synthase activity (EC 4.2.3.1)
Where:
  L-Thr = L-threonine zwitterion
  threonine synthase = any of Homologues of threonine synthase (LOC_OS01G49890.1), Homologues of threonine synthase (LOC_OS05G47640.1)
  Homologues of threonine synthase (LOC_OS01G49890.1) = any of TRIDC3AG038850, TRIDC3BG043980
  Homologues of threonine synthase (LOC_OS05G47640.1) = any of TRIDC1AG054690, LOC119349349

Participating genes (9): LOC119325837, LOC119349349, TRIDC1AG054690, TRIDC2AG066720, TRIDC2BG071850, TRIDC3AG038850, TRIDC3BG043980, TRIDC6AG061530, TRIDC6BG070930

Name of the pathway: Threonine biosynthesis from homoserine
Plant Reactome R-TDI-1119262; GO: L-threonine biosynthetic process (GO:0009088)

Parent pathway: Amino acid biosynthesis